A KEGG organism pathway
Organism: Natronomonas salina (Prokaryotes > Archaea > Methanobacteriota > Natronomonas)
Derived from the reference map by orthology, which does not show that the pathway is active here.

Reactions:
1,3,4,6-Tetrachloro-1,4-cyclohexadiene => 2,4,5-Trichloro-2,5-cyclohexadiene-1-ol. 1,3,4,6-Tetrachloro-1,4-cyclohexadiene + H2O <=> 2,4,5-Trichloro-2,5-cyclohexadiene-1-ol + Hydrochloric acid (R05369, EC 3.8.1.5). Catalysed by haloalkane dehalogenase: HWV07_00040, HWV07_08625.
2,4,5-Trichloro-2,5-cyclohexadiene-1-ol => 2,5-Dichloro-2,5-cyclohexadiene-1,4-diol. 2,4,5-Trichloro-2,5-cyclohexadiene-1-ol + H2O <=> 2,5-Dichloro-2,5-cyclohexadiene-1,4-diol + Hydrochloric acid (R05370, EC 3.8.1.5). Catalysed by haloalkane dehalogenase: HWV07_00040, HWV07_08625.
2,5-Dichloro-carboxymethylenebut-2-en-4-olide => 2,5-Dichloro-4-oxohex-2-enedioate. 2,5-Dichloro-carboxymethylenebut-2-en-4-olide + H2O <=> 2,5-Dichloro-4-oxohex-2-enedioate (R06835, EC 3.1.1.45). Catalysed by carboxymethylenebutenolidase: HWV07_16390.
Chloroacetic acid => Glycolate. Chloroacetic acid + H2O <=> Glycolate + Hydrochloric acid (R05287, EC 3.8.1.2). Catalysed by 2-haloacid dehalogenase: HWV07_16740.
cis-2-Chloro-4-carboxymethylenebut-2-en-1,4-olide => 2-Chloromaleylacetate. cis-2-Chloro-4-carboxymethylenebut-2-en-1,4-olide + H2O <=> 2-Chloromaleylacetate (R05511, EC 3.1.1.45). Catalysed by carboxymethylenebutenolidase: HWV07_16390.
trans-4-Carboxymethylenebut-2-en-4-olide => 2-Maleylacetate. trans-4-Carboxymethylenebut-2-en-4-olide + H2O <=> 2-Maleylacetate (R06838, EC 3.1.1.45). Catalysed by carboxymethylenebutenolidase: HWV07_16390.
cis-4-Carboxymethylenebut-2-en-4-olide => 2-Maleylacetate. cis-4-Carboxymethylenebut-2-en-4-olide + H2O <=> 2-Maleylacetate (R03893, EC 3.1.1.45). Catalysed by carboxymethylenebutenolidase: HWV07_16390.
Protoanemonin => cis-Acetylacrylate. Protoanemonin + H2O <=> cis-Acetylacrylate (R05510, EC 3.1.1.45). Catalysed by carboxymethylenebutenolidase: HWV07_16390.
4-Chlorocatechol => 5-Chloro-2-hydroxymuconic semialdehyde. 4-Chlorocatechol + Oxygen <=> 5-Chloro-2-hydroxymuconic semialdehyde (R05406, EC 1.13.11.2). Catalysed by catechol 2,3-dioxygenase: HWV07_14325.
beta-1,2,3,4,5,6-Hexachlorocyclohexane => beta-2,3,4,5,6-Pentachlorocyclohexanol. beta-1,2,3,4,5,6-Hexachlorocyclohexane + H2O <=> beta-2,3,4,5,6-Pentachlorocyclohexanol + Hydrochloric acid (R07669, EC 3.8.1.5). Catalysed by haloalkane dehalogenase: HWV07_00040, HWV07_08625.
beta-2,3,4,5,6-Pentachlorocyclohexanol => beta-2,3,5,6-Tetrachloro-1,4-cyclohexanediol. beta-2,3,4,5,6-Pentachlorocyclohexanol + H2O <=> beta-2,3,5,6-Tetrachloro-1,4-cyclohexanediol + Hydrochloric acid (R07670, EC 3.8.1.5). Catalysed by haloalkane dehalogenase: HWV07_00040, HWV07_08625.
2,3,5-Trichlorodienelactone => 2,3,5-Trichloromaleylacetate. 2,3,5-Trichlorodienelactone + H2O <=> 2,3,5-Trichloromaleylacetate (R09136, EC 3.1.1.45). Catalysed by carboxymethylenebutenolidase: HWV07_16390.

Compounds on the reference map, across all species:
CO2; Succinate; Catechol; Phenol; Glycolate; Hydroquinone; 2-Hydroxymuconate semialdehyde; Benzene; 4-Chlorophenol; 2-Maleylacetate; 4-Chlorocatechol; Pentachlorophenol; 2,4-Dichlorophenol; Benzene-1,2,4-triol; 3,5-Dichlorocatechol; Tetrachlorohydroquinone; 2-Chloro-cis,cis-muconate; 3-Chloro-cis,cis-muconate; 2,4-Dichlorophenoxyacetate; 2,4-Dichloro-cis,cis-muconate; cis-1,2-Dihydrobenzene-1,2-diol; cis-4-Carboxymethylenebut-2-en-4-olide; 2-Chloro-2,5-dihydro-5-oxofuran-2-acetate; cis-2-Chloro-4-carboxymethylenebut-2-en-1,4-olide; trans-2-Chloro-4-carboxymethylenebut-2-en-1,4-olide; 3-Chlorocatechol; 6-Chlorobenzene-1,2,4-triol; 2-Chloromaleylacetate; 1,2,4-Trichlorobenzene; gamma-Pentachlorocyclohexene; 1,3,4,6-Tetrachloro-1,4-cyclohexadiene; 2,4,5-Trichloro-2,5-cyclohexadiene-1-ol; 2,5-Dichloro-2,5-cyclohexadiene-1,4-diol; 2,5-Dichlorohydroquinone; Chlorohydroquinone; 2,5-Dichlorophenol; cis,cis-4-Hydroxymuconic semialdehyde; Chloroacetic acid; beta-1,2,3,4,5,6-Hexachlorocyclohexane; delta-3,4,5,6-Tetrachlorocyclohexene; Chlorobenzene; Lindane; 4-Chlorophenoxyacetate; 5-Chloro-2-hydroxymuconic semialdehyde; Protoanemonin; cis-Acetylacrylate; 1,4-Dichlorobenzene; 3,6-Dichloro-cis-1,2-dihydroxycyclohexa-3,5-diene; 3,6-Dichlorocatechol; 2,5-Dichloro-cis,cis-muconate; 2,6-Dichlorophenol; 2,6-Dichlorohydroquinone; 2,4,6-Trichlorophenol; 2,3,6-Trichlorohydroquinone; 2,4,5-Trichlorophenoxyacetic acid; 2,4,5-Trichlorophenol; 5-Chloro-1,2,4-trihydroxybenzene; 2-Hydroxy-1,4-benzoquinone; 5,6-Dichloro-1,3-cyclohexadiene; 3,4,6-Trichlorocatechol; 3,4,6-Trichloro-cis-1,2-dihydroxycyclohexa-3,5-diene; 2,3,5-Trichloro-cis,cis-muconate; 2,5-Dichloro-carboxymethylenebut-2-en-4-olide; 2,5-Dichloro-4-oxohex-2-enedioate; 2-Chloro-3-oxoadipate; 3-Chloro-cis-1,2-dihydroxycyclohexa-3,5-diene; trans-4-Carboxymethylenebut-2-en-4-olide; 2,4-Dichloroaniline; 4-Chloroaniline; beta-2,3,4,5,6-Pentachlorocyclohexanol; beta-2,3,5,6-Tetrachloro-1,4-cyclohexanediol; 3-Chloro-2-hydroxymuconic semialdehyde; 1,2,3,4-Tetrachlorobenzene; cis-Chlorobenzene dihydrodiol; Tetrachlorocatechol; Tetrachloro-cis,cis-muconate; 2,3,5-Trichlorodienelactone; 2,3,5-Trichloromaleylacetate; 2,4-Dichloro-3-oxoadipate; Chloranil; 2,6-Dichloro-p-benzoquinone; 2,5-Dichloro-p-benzoquinone; 5-Chloro-2-hydroxy-p-benzoquinone

The pathway described above: Chlorocyclohexane and chlorobenzene degradation - Natronomonas salina
KEGG pathway nsal00361
Class: Metabolism > Xenobiotics biodegradation and metabolism

Related pathways:
Citrate cycle (TCA cycle); Benzoate degradation; Glyoxylate and dicarboxylate metabolism
